Organism: Nephromyces sp. MMRI. Proteins placed by automatic annotation (unreviewed entries).

Other members. Genes: A0A3Q8UC20, A0A3Q8UC41, A0A3Q8UC43, A0A3Q8UC76, A0A3Q8UCD8, A0A3Q8UCF3, A0A3S8V3B3, A0A3S8V3B7, A0A3S8V3D5, A0A3S8V3G0

Pathway: fatty acid beta-oxidation (lipid metabolism) in Nephromyces sp. MMRI.
